Carbon fixation pathways in prokaryotes - Bartonella vinsonii subsp. berkhoffii
KEGG pathway bvn00720
Organism: Bartonella vinsonii subsp. berkhoffii (Prokaryotes > Bacteria > Alphaproteobacteria > Bartonella)
Projected from a reference pathway through KEGG orthologs, so not all of it need apply to this organism.
Class: Metabolism > Energy metabolism

Reductive citrate cycle (Arnon-Buchanan cycle) (module M00173, partly present)
Step 1: Acetyl-CoA => Pyruvate. Reaction R01196 or R10866. No gene is listed for this step.
Step 2: Pyruvate => Phosphoenolpyruvate. ATP + Pyruvate + Orthophosphate <=> AMP + Phosphoenolpyruvate + Diphosphate (R00206, EC 2.7.9.1). Catalysed by pyruvate, orthophosphate dikinase: ppdK (BVwin_03560).
Step 3: Phosphoenolpyruvate => Oxaloacetate. Reaction R00345. No gene is listed for this step.
Step 4: Oxaloacetate => (S)-Malate. (S)-Malate + NAD+ <=> Oxaloacetate + NADH + H+ (R00342, EC 1.1.1.37). Catalysed by malate dehydrogenase: mdh (BVwin_15120).
Step 5: (S)-Malate <=> Fumarate. (S)-Malate <=> Fumarate + H2O (R01082, EC 4.2.1.2). Catalysed by fumarate hydratase, class II: fumC (BVwin_12440).
Step 6: Fumarate <=> Succinate. Quinone + Succinate <=> Hydroquinone + Fumarate (R02164, EC 1.3.5.1). Catalysed by succinate dehydrogenase flavoprotein subunit: sdhA (BVwin_14300); succinate dehydrogenase iron-sulfur subunit: sdhB (BVwin_14290); succinate dehydrogenase cytochrome b subunit: sdhC (BVwin_14320); succinate dehydrogenase membrane anchor subunit: sdhD (BVwin_14310).
Step 7: Succinate => Succinyl-CoA. ATP + Succinate + CoA <=> ADP + Orthophosphate + Succinyl-CoA (R00405, EC 6.2.1.5). Catalysed by succinyl-CoA synthetase alpha subunit: sucD (BVwin_15100); succinyl-CoA synthetase beta subunit: sucC (BVwin_15110).
Step 8: Succinyl-CoA => 2-Oxoglutarate. Reaction R01197. No gene is listed for this step.
Step 9: 2-Oxoglutarate => Isocitrate. Isocitrate + NADP+ <=> 2-Oxoglutarate + CO2 + NADPH + H+ (R00267, EC 1.1.1.42). Catalysed by isocitrate dehydrogenase: icdA (BVwin_08810).
Step 10: Isocitrate => cis-Aconitate. Isocitrate <=> cis-Aconitate + H2O (R01900, EC 4.2.1.3). Catalysed by aconitate hydratase A / 2-methylisocitrate dehydratase: acnA (BVwin_01040).
Step 11: cis-Aconitate => Citrate. Citrate <=> cis-Aconitate + H2O (R01325, EC 4.2.1.3). Catalysed by aconitate hydratase A / 2-methylisocitrate dehydratase: acnA.
Step 12: Citrate => (3S)-Citryl-CoA. Reaction R01322. No gene is listed for this step.
Step 13: (3S)-Citryl-CoA => Oxaloacetate + Acetyl-CoA. Reaction R00354. No gene is listed for this step.

Further reactions
  Acetyl-CoA => Malonyl-CoA. ATP + Acetyl-CoA + HCO3- <=> ADP + Orthophosphate + Malonyl-CoA (R00742, EC 6.4.1.2). Catalysed by acetyl-CoA carboxylase, biotin carboxylase subunit: accC (BVwin_06710); acetyl-CoA carboxylase carboxyl transferase subunit alpha: accA (BVwin_14920); acetyl-CoA carboxylase carboxyl transferase subunit beta: accD (BVwin_00320); acetyl-CoA carboxylase biotin carboxyl carrier protein: accB (BVwin_06720).
  Formate + Tetrahydrofolate => 10-Formyltetrahydrofolate. Tetrahydrofolate + Formate + ATP <=> ADP + Orthophosphate + 10-Formyltetrahydrofolate (R00943, EC 6.3.4.3). Catalysed by formate--tetrahydrofolate ligase: fhs (BVwin_01210).
  10-Formyltetrahydrofolate => 5,10-Methenyltetrahydrofolate. 5,10-Methenyltetrahydrofolate + H2O <=> 10-Formyltetrahydrofolate + H+ (R01655, EC 3.5.4.9). Catalysed by methylenetetrahydrofolate dehydrogenase (NADP+) / methenyltetrahydrofolate cyclohydrolase: folD (BVwin_02920).
  5,10-Methenyltetrahydrofolate => 5,10-Methylenetetrahydrofolate. 5,10-Methylenetetrahydrofolate + NADP+ <=> 5,10-Methenyltetrahydrofolate + NADPH (R01220, EC 1.5.1.5). Catalysed by methylenetetrahydrofolate dehydrogenase (NADP+) / methenyltetrahydrofolate cyclohydrolase: folD.
  Acetate => Acetyl-CoA. ATP + Acetate + CoA <=> AMP + Diphosphate + Acetyl-CoA (R00235, EC 6.2.1.1). Catalysed by acetyl-CoA synthetase: acs (BVwin_13960).
